Aromatic Compounds Degradation, B Ketoadipate pathway in Herbaspirillum seropedicae Z67
Subsystem of EMBL GEMs Herbaspirillum seropedicae Z67, a genome-scale metabolic model of Herbaspirillum seropedicae Z67. It holds 23 reactions and 19 genes.
The model file names no subsystems; reactions are grouped by the subsystem or pathway that their identifiers have in BiGG, VMH, KEGG or MetaCyc, so a group may be only a fragment of its pathway.

1. 4-Coumarate:Coa Ligase (AMP-Forming) (4CMCOAS), EC 6.2.1.12
   ATP + CoA + Trans 4 Hydroxycinnamate -> AMP + Diphosphate + P coumaroyl CoA C30H38N7O18P3S1  (cytosol)
   Genes: ACP92_RS19975 [WP_013235938_1]

2. Enoyl CoA hydratasealdolase (COCOAHA)
   H2O + P coumaroyl CoA C30H38N7O18P3S1 -> Acetyl-CoA + 4-Hydroxybenzaldehyde  (cytosol)

3. 4 hydroxybenzoate NADPHoxygen oxidoreductase  3 hydroxylating (4HBHYOX), EC 1.14.13.33
   4-Hydroxybenzoate + H+ + NADPH + O2 -> H2O + NADP+ + 3,4-Dihydroxybenzoate  (cytosol)
   Genes: ACP92_RS19855 [WP_013235914_1]

4. Protocatechuate 3 4 dioxygenase (PCADYOX), EC 1.13.11.3
   O2 + 3,4-Dihydroxybenzoate -> 2 H+ + Cis,cis-Butadiene-1,2,4-tricarboxylate  (cytosol)

5. MUCCY kt (MUCCY_kt), EC 5.5.1.2
   H+ + Cis,cis-Butadiene-1,2,4-tricarboxylate -> 4-Carboxymuconolactone  (cytosol)
   Genes: pcaB [WP_013235919_1]

6. 4CMLCL kt (4CMLCL_kt), EC 4.1.1.44
   H+ + 4-Carboxymuconolactone -> CO2 + 5-Oxo-4,5-dihydrofuran-2-acetate  (cytosol)

7. Mucolactone isomerase (MUCLI), EC 5.3.3.4
   Mucolactone <-> 5-Oxo-4,5-dihydrofuran-2-acetate  (cytosol)
   Genes: catC [WP_013233325_1]

8. 3-oxoadipate enol-lactone hydrolase (OXOAEL), EC 3.1.1.24
   H2O + 5-Oxo-4,5-dihydrofuran-2-acetate -> H+ + 3-Oxoadipate  (cytosol)
   Genes: pcaD [WP_013233324_1] or pcaCD [WP_041311226_1]

9. 3-oxoadipate CoA-transferase (3OADPCOAT), EC 2.8.3.6
   Succinyl-CoA + 3-Oxoadipate -> 3-Oxoadipyl-CoA + Succinate  (cytosol)
   Genes: ACP92_RS19945 [WP_013235932_1] and ACP92_RS19950 [WP_013235933_1]

10. Benzoate 1,2-dioxygenase (BZ12DOX), EC 1.14.12.10
   H+ + NADH + O2 + Benzoate -> NAD+ + Cis-1,2-Dihydroxycyclohexa-3,5-diene-1-carboxylate  (cytosol)
   Genes: (benB [WP_013233330_1] and benC [WP_013233331_1]) or (benB [WP_013233330_1] and benC [WP_013233331_1] and ACP92_RS06520 [WP_048348511_1])

11. 1,2-dihydrodihydroxybenzoate dehydrogenase (BZDIOLDH), EC 1.3.1.25
   NAD+ + Cis-1,2-Dihydroxycyclohexa-3,5-diene-1-carboxylate -> CO2 + NADH + Catechol  (cytosol)
   Genes: WP_041310353.1

12. Catechol 1,2-dioxygenase; (CATDOX), EC 1.13.11.1
   O2 + Catechol -> 2 H+ + Cis,cis-Muconate  (cytosol)
   Genes: catA [WP_013233328_1]

13. Muconate cycloisomerase (MUCCYCI), EC 5.5.1.1
   H+ + Cis,cis-Muconate <-> Mucolactone  (cytosol)
   Genes: ACP92_RS06510 [WP_013233327_1]

14. Feruloyl coenzyme A synthetase  AMP forming (CAFFCOA), EC 6.2.1.12
   ATP + CoA + 3,4-Dihydroxy-trans-cinnamate -> AMP + Diphosphate + Caffeoyl-CoA  (cytosol)
   Genes: ACP92_RS19975 [WP_013235938_1]

15. Enoyl CoA hydratasealdolase (CACOAHA)
   H2O + Caffeoyl-CoA -> Acetyl-CoA + 3,4-dihydroxybenzaldehyde  (cytosol)

16. VNDH 3 (VNDH_3)
   H2O + NAD+ + 3,4-dihydroxybenzaldehyde -> 2 H+ + NADH + 3,4-Dihydroxybenzoate  (cytosol)
   Genes: ACP92_RS05735 [WP_013233177_1]

17. Coniferyl alcohol dehydrogenase (COALCDH)
   NAD+ + Coniferol -> H+ + NADH + Coniferyl aldehyde  (cytosol)

18. Coniferyl aldehyde dehydrogenase (COALDDH), EC 1.2.1.68
   H2O + NAD+ + Coniferyl aldehyde -> 2 H+ + NADH + Ferulate  (cytosol)
   Genes: ACP92_RS23810 [WP_013236679_1]

19. Feruloyl coenzyme A synthetase  AMP forming (FERULCOAS), EC 6.2.1.34
   ATP + CoA + Ferulate -> AMP + Diphosphate + Feruloyl-CoA  (cytosol)
   Genes: ACP92_RS19975 [WP_013235938_1]

20. Enoyl coa hydratasealdolase (FCOAHA), EC 4.1.2.41
   H2O + Feruloyl-CoA -> Acetyl-CoA + Vanillin  (cytosol)

21. VanillinNAD oxidoreductase (VNDH), EC 1.2.1.67
   H2O + NAD+ + Vanillin -> 2 H+ + NADH + Vanillate  (cytosol)
   Genes: ACP92_RS05735 [WP_013233177_1]

22. Vanillateoxygen oxidoreductase  demethylating (VNTDM), EC 1.14.13.82
   H+ + NADH + O2 + Vanillate -> Formaldehyde + H2O + NAD+ + 3,4-Dihydroxybenzoate  (cytosol)
   Genes: ACP92_RS19895 [WP_013235922_1] and ACP92_RS19900 [WP_013235923_1]

23. Dehydroshikimate dehydratase (DHSKDH), EC 4.2.1.118
   3-Dehydroshikimate -> H2O + 3,4-Dihydroxybenzoate  (cytosol)
   Genes: ACP92_RS18740 [WP_013235705_1]

Genes: ACP92_RS19945, ACP92_RS19950, ACP92_RS19975, ACP92_RS19855, benB, benC, ACP92_RS06520, WP_041310353.1, catA, ACP92_RS23810, ACP92_RS18740, ACP92_RS06510, pcaB, catC, pcaD, pcaCD, ACP92_RS05735, ACP92_RS19895, ACP92_RS19900